A KEGG organism pathway
Organism: Erigeron canadensis (horseweed) (Eukaryotes > Plants > Eudicots > Daisy family)
Genes are placed on KEGG's reference pathway by orthology. The organism may not use every step.

[Reactions]
Formononetin => 2'-Hydroxyformononetin. Formononetin + [Reduced NADPH---hemoprotein reductase] + Oxygen <=> 2'-Hydroxyformononetin + [Oxidized NADPH---hemoprotein reductase] + H2O (R06560, EC 1.14.14.89, 1.14.14.90). Catalysed by isoflavone/4'-methoxyisoflavone 2'-hydroxylase: 122580573, 122586673, 122586677, 122608068.
Daidzein => 2'-Hydroxydaidzein. Daidzein + [Reduced NADPH---hemoprotein reductase] + Oxygen <=> 2'-Hydroxydaidzein + [Oxidized NADPH---hemoprotein reductase] + H2O (R06606, EC 1.14.14.90). Catalysed by isoflavone/4'-methoxyisoflavone 2'-hydroxylase: 122580573, 122586673, 122586677, 122608068.
Pseudobaptigenin => 2',7-Dihydroxy-4',5'-methylenedioxyisoflavone. Pseudobaptigenin + [Reduced NADPH---hemoprotein reductase] + Oxygen <=> 2',7-Dihydroxy-4',5'-methylenedioxyisoflavone + [Oxidized NADPH---hemoprotein reductase] + H2O (R07746, EC 1.14.14.90). Catalysed by isoflavone/4'-methoxyisoflavone 2'-hydroxylase: 122580573, 122586673, 122586677, 122608068.
Liquiritigenin => 7,4'-Dihydroxyflavone. Liquiritigenin + [Reduced NADPH---hemoprotein reductase] + Oxygen <=> 7,4'-Dihydroxyflavone + [Oxidized NADPH---hemoprotein reductase] + 2 H2O (R12277, EC 1.14.19.76). Catalysed by flavone synthase II: 122587139.
Naringenin => Apigenin. Naringenin + [Reduced NADPH---hemoprotein reductase] + Oxygen <=> Apigenin + [Oxidized NADPH---hemoprotein reductase] + 2 H2O (R12278, EC 1.14.19.76). Catalysed by flavone synthase II: 122587139.
Biochanin A => 2'-Hydroxybiochanin A. Biochanin A + [Reduced NADPH---hemoprotein reductase] + Oxygen <=> 2'-Hydroxybiochanin A + [Oxidized NADPH---hemoprotein reductase] + H2O (R06561, EC 1.14.14.90). Catalysed by isoflavone/4'-methoxyisoflavone 2'-hydroxylase: 122580573, 122586673, 122586677, 122608068.
Genistein => 2'-Hydroxygenistein. Genistein + [Reduced NADPH---hemoprotein reductase] + Oxygen <=> 2'-Hydroxygenistein + [Oxidized NADPH---hemoprotein reductase] + H2O (R06607, EC 1.14.14.90). Catalysed by isoflavone/4'-methoxyisoflavone 2'-hydroxylase: 122580573, 122586673, 122586677, 122608068.

Name of this pathway: Isoflavonoid biosynthesis - Erigeron canadensis (horseweed)
KEGG pathway ecad00943
Class: Metabolism > Biosynthesis of other secondary metabolites
